Pathway: Cobalamin transport and metabolism - Pikeienuella piscinae
KEGG pathway hdh04980
Organism: Pikeienuella piscinae (Prokaryotes > Bacteria > Alphaproteobacteria > Pikeienuella)
Genes are placed on KEGG's reference pathway by orthology. The organism may not use every step.
Class: Organismal Systems > Digestive system

Interactions and regulation (reference wiring, genes placed by orthology):
* G5B40_08045 [MMAB] activates Cob(II)alamin by binding.
* Cobamide coenzyme activates scpA.
* Cobamide coenzyme binds meaB.
* meaB binds scpA.

Genes:
* G5B40_08045: cob(I)yrinic acid a,c-diamide adenosyltransferase [K00798; EC 2.5.1.17]
* meaB (G5B40_20510): methylmalonyl Co-A mutase-associated GTPase MeaB [K07588; EC 3.6.5.-]
* scpA (G5B40_11065): methylmalonyl-CoA mutase [K01847; EC 5.4.99.2]
* G5B40_00860: dihydropteroate synthase [K00548; EC 2.1.1.13]
* bmt (G5B40_03515): betaine--homocysteine S-methyltransferase [K00548; EC 2.1.1.13]
